Organism: Abrus precatorius. Proteins placed by automatic annotation (unreviewed entries).

Sub-pathway: 5-aminolevulinate from L-glutamyl-tRNA(Glu)
Step 1 of 2: glutamyl-tRNA reductase (EC 1.2.1.70). Genes: LOC113846458 (A0A8B8JGR7), LOC113849761 (A0A8B8JW90), LOC113858557 (A0A8B8KX55), LOC113864719 (A0A8B8LEA4)
  (S)-4-amino-5-oxopentanoate + tRNA(Glu) + NADP(+) = L-glutamyl-tRNA(Glu) + NADPH + H(+) [RHEA:12344]
Step 2 of 2: glutamate-1-semialdehyde 2,1-aminomutase (EC 5.4.3.8). Genes: LOC113847744 (A0A8B8JMY4), LOC113865857 (A0A8B8LJL0)
  (S)-4-amino-5-oxopentanoate = 5-aminolevulinate [RHEA:14265]

Sub-pathway: coproporphyrinogen-III from 5-aminolevulinate
Step 1 of 4: porphobilinogen synthase (EC 4.2.1.24). Genes: LOC113867513 (A0A8B8LS96)
  2 5-aminolevulinate = porphobilinogen + 2 H2O + H(+) [RHEA:24064]
Step 3 of 4: uroporphyrinogen-III synthase (EC 4.2.1.75). Genes: LOC113864353 (A0A8B8LG47)
  hydroxymethylbilane = uroporphyrinogen III + H2O [RHEA:18965]
Step 4 of 4: uroporphyrinogen decarboxylase (EC 4.1.1.37). Genes: LOC113849670 (A0A8B8JVJ0), LOC113854608 (A0A8B8KCL4)
  uroporphyrinogen III + 4 H(+) = coproporphyrinogen III + 4 CO2 [RHEA:19865]

Sub-pathway: protoporphyrinogen-IX from coproporphyrinogen-III (O2 route)
Step 1 of 1: coproporphyrinogen oxidase (EC 1.3.3.3). Genes: LOC113874970 (A0A8B8MPI3)
  coproporphyrinogen III + O2 + 2 H(+) = protoporphyrinogen IX + 2 CO2 + 2 H2O [RHEA:18257]

Sub-pathway: protoporphyrin-IX from protoporphyrinogen-IX
Step 1 of 1: protoporphyrinogen oxidase (EC 1.3.3.4). Genes: LOC113862808 (A0A8B8L692), LOC113872076 (A0A8B8M8V6)
  protoporphyrinogen IX + 3 O2 = protoporphyrin IX + 3 H2O2 [RHEA:25576]

Not placed at a step:
Other members. Genes: LOC113852366 (A0A8B8K512), LOC113868815 (A0A8B8LY58), LOC113869593 (A0A8B8LZI6)

Pathway: protoporphyrin-IX biosynthesis (porphyrin-containing compound metabolism) in Abrus precatorius.
